Peptidoglycan biosynthesis in Candidatus Pelagibacter giovannonii

Class: Cell wall biogenesis. Proteins placed by automatic annotation (unreviewed entries).

Member: D-alanine--D-alanine ligase (EC 6.3.2.4). Genes: ddl (E5R92_06240, A0A6H1Q3H0)
  2 D-alanine + ATP = D-alanyl-D-alanine + ADP + phosphate + H(+) [RHEA:11224]
Member: UDP-N-acetylmuramate dehydrogenase (EC 1.3.1.98). Genes: murB (E5R92_06235, A0A6H1Q370)
  UDP-N-acetyl-alpha-D-muramate + NADP(+) = UDP-N-acetyl-3-O-(1-carboxyvinyl)-alpha-D-glucosamine + NADPH + H(+) [RHEA:12248]
Member: UDP-N-acetylmuramoyl-L-alanine--D-glutamate ligase (EC 6.3.2.9). Genes: murD (E5R92_06215, A0A6H1Q4T8)
  UDP-N-acetyl-alpha-D-muramoyl-L-alanine + D-glutamate + ATP = UDP-N-acetyl-alpha-D-muramoyl-L-alanyl-D-glutamate + ADP + phosphate + H(+) [RHEA:16429]
Member: UDP-N-acetylglucosamine 1-carboxyvinyltransferase (EC 2.5.1.7). Genes: murA (E5R92_03910, A0A6H1Q2J4)
  phosphoenolpyruvate + UDP-N-acetyl-alpha-D-glucosamine = UDP-N-acetyl-3-O-(1-carboxyvinyl)-alpha-D-glucosamine + phosphate [RHEA:18681]
Member: UDP-N-acetylmuramate--L-alanine ligase (EC 6.3.2.8). Genes: murC (E5R92_06230, A0A6H1Q3X1)
  UDP-N-acetyl-alpha-D-muramate + L-alanine + ATP = UDP-N-acetyl-alpha-D-muramoyl-L-alanine + ADP + phosphate + H(+) [RHEA:23372]
Member: UDP-N-acetylmuramoyl-L-alanyl-D-glutamate--2,6-diaminopimelate ligase (EC 6.3.2.13); UDP-N-acetylmuramoyl-tripeptide--D-alanyl-D-alanine ligase (EC 6.3.2.10). Genes: murF (E5R92_06205, A0A6H1Q360)
  UDP-N-acetyl-alpha-D-muramoyl-L-alanyl-D-glutamate + meso-2,6-diaminopimelate + ATP = UDP-N-acetyl-alpha-D-muramoyl-L-alanyl-gamma-D-glutamyl-meso-2,6-diaminopimelate + ADP + phosphate + H(+) [RHEA:23676]
  D-alanyl-D-alanine + UDP-N-acetyl-alpha-D-muramoyl-L-alanyl-gamma-D-glutamyl-meso-2,6-diaminopimelate + ATP = UDP-N-acetyl-alpha-D-muramoyl-L-alanyl-gamma-D-glutamyl-meso-2,6-diaminopimeloyl-D-alanyl-D-alanine + ADP + phosphate + H(+) [RHEA:28374]
Member: peptidoglycan glycosyltransferase (EC 2.4.99.28). Genes: rodA (E5R92_06405, A0A6H1Q5N6)
  [GlcNAc-(1->4)-Mur2Ac(oyl-L-Ala-gamma-D-Glu-L-Lys-D-Ala-D-Ala)](n)-di-trans,octa-cis-undecaprenyl diphosphate + beta-D-GlcNAc-(1->4)-Mur2Ac(oyl-L-Ala-gamma-D-Glu-L-Lys-D-Ala-D-Ala)-di-trans,octa-cis-undecaprenyl diphosphate = [GlcNAc-(1->4)-Mur2Ac(oyl-L-Ala-gamma-D-Glu-L-Lys-D-Ala-D-Ala)](n+1)-di-trans,octa-cis-undecaprenyl diphosphate + di-trans,octa-cis-undecaprenyl diphosphate + H(+) [RHEA:23708]
Member: undecaprenyldiphospho-muramoylpentapeptide beta-N-acetylglucosaminyltransferase (EC 2.4.1.227). Genes: murG (E5R92_06225, A0A6H1Q587)
  di-trans,octa-cis-undecaprenyl diphospho-N-acetyl-alpha-D-muramoyl-L-alanyl-D-glutamyl-meso-2,6-diaminopimeloyl-D-alanyl-D-alanine + UDP-N-acetyl-alpha-D-glucosamine = di-trans,octa-cis-undecaprenyl diphospho-[N-acetyl-alpha-D-glucosaminyl-(1->4)]-N-acetyl-alpha-D-muramoyl-L-alanyl-D-glutamyl-meso-2,6-diaminopimeloyl-D-alanyl-D-alanine + UDP + H(+) [RHEA:31227]
Other members. Genes: E5R92_01030 (A0A6H1Q0M8), E5R92_04495 (A0A6H1Q2I2), murJ (E5R92_04430, A0A6H1Q448)
